# Lipid metabolism > lipid degradation > phospholipase activities > phospholipase A1 activities > phosphatidylglycerol lipase (PLIP1)

Organism: Ananas comosus
Source: MapMan bin assignment (PLAZA 5.0)

Genes assigned to this bin (3):
- Aco005510
- Aco006092
- LOC109724111 (uncharacterized LOC109724111)

Identifier: 5.7.2.1.3
Parent bin: Lipid metabolism > lipid degradation > phospholipase activities > phospholipase A1 activities
